D-ribose degradation in Gardnerella vaginalis

Class: Carbohydrate metabolism. Proteins placed by automatic annotation (unreviewed entries).

Sub-pathway: D-ribose 5-phosphate from beta-D-ribopyranose
Step 2 of 2: ribokinase (EC 2.7.1.15). Genes: rbsK (AXE76_03295, A0A3E1IRA6)
  D-ribose + ATP = D-ribose 5-phosphate + ADP + H(+) [RHEA:13697]
